# Novobiocin biosynthesis - Yersinia kristensenii
KEGG pathway yki00401
Organism: Yersinia kristensenii (Prokaryotes > Bacteria > Enterobacteria > Yersinia)
Derived from the reference map by orthology, which does not show that the pathway is active here.
Class: Metabolism > Biosynthesis of other secondary metabolites

## Reactions
- L-Tyrosine <=> 3-(4-Hydroxyphenyl)pyruvate. L-Tyrosine + 2-Oxoglutarate <=> 3-(4-Hydroxyphenyl)pyruvate + L-Glutamate (R00734, EC 2.6.1.1, 2.6.1.57, 2.6.1.9). Catalysed by aspartate aminotransferase: HRD70_12680; histidinol-phosphate aminotransferase: hisC (HRD70_18815); aromatic-amino-acid transaminase: HRD70_02450.
- Prephenate => 3-(4-Hydroxyphenyl)pyruvate. Prephenate + NAD+ <=> 3-(4-Hydroxyphenyl)pyruvate + CO2 + NADH + H+ (R01728, EC 1.3.1.12). Catalysed by chorismate mutase / prephenate dehydrogenase: tyrA (HRD70_09235).
